Murein Recycling in Phenylobacterium immobile ATCC 35973 strain E
Subsystem of EMBL GEMs Phenylobacterium immobile ATCC 35973 strain E, a genome-scale metabolic model of Phenylobacterium immobile ATCC 35973 strain E. It holds 29 reactions and 17 genes.
The model file names no subsystems; reactions are grouped by the subsystem or pathway that their identifiers have in BiGG, VMH, KEGG or MetaCyc, so a group may be only a fragment of its pathway.

1. D alanine D alanine dipeptidase (ALAALAD_1), EC 3.4.13.22
   D-Alanyl-D-alanine + H2O → 2 D-Alanine  (periplasm)

2. L-alanyl-gamma-glutamate epimerase (ALAGLUE), EC 5.1.1.20
   L-alanine-D-glutamate ⇌ L-alanine-L-glutamate  (cytosol)
   Genes: WP_091742870.1

3. L-alanyl-gamma-L-glutamate peptidase (LALGP), EC 3.4.13.18
   L-alanine-L-glutamate + H2O → L-Alanine + L-Glutamate  (cytosol)

4. Murein D,D-endopeptidase (murein4px4px4p) (periplasm) (MDDEP4pp)
   H2O + Three disacharide linked murein units (tetrapeptide crosslinked tetrapeptide (A2pm->D-ala) & tetrapeptide corsslinked tetrapeptide (A2pm->D-ala)) (middle of chain) → Three disacharide linked murein units (tetrapeptide crosslinked tetrapeptide (A2pm->D-ala), one uncrosslinked tetrapaptide) (middle of chain)  (periplasm)

5. Murein lytic transglycosylase (murein4px4p4p) (periplasm) (MLTGY4pp)
   Three disacharide linked murein units (tetrapeptide crosslinked tetrapeptide (A2pm->D-ala), one uncrosslinked tetrapaptide) (middle of chain) → N-Acetyl-D-glucosamine(anhydrous)N-Acetylmuramyl-tetrapeptide + Two disacharide linked murein units, tetrapeptide corsslinked tetrapeptide (A2pm->D-ala) (middle of chain)  (periplasm)
   Genes: WP_091735842.1 or WP_091737038.1 or WP_091737797.1 or WP_091738120.1 or WP_091738431.1

6. N-Acetyl-D-glucosamine(anhydrous)N-Acetylmuramyl-tetrapeptide amidase (periplasm) (AGM4PApp)
   N-Acetyl-D-glucosamine(anhydrous)N-Acetylmuramyl-tetrapeptide + H2O → L-alanine-D-glutamate-meso-2,6-diaminoheptanedioate-D-alanine + N-Acetyl-D-glucosamine(anhydrous)N-Acetylmuramic acid  (periplasm)
   Genes: WP_091742450.1

7. Tetrapeptide (LalaDgluMdapDala) transport via ABC system (periplasm) (4PEPTabcpp)
   ATP [cytosol] + H2O [cytosol] + L-alanine-D-glutamate-meso-2,6-diaminoheptanedioate-D-alanine [periplasm] → L-alanine-D-glutamate-meso-2,6-diaminoheptanedioate-D-alanine [cytosol] + ADP [cytosol] + H+ [cytosol] + Phosphate [cytosol]

8. UDP-N-acetylmuramate:L-alanyl-gamma-D-glutamyl-meso-diaminopimelate-D-alanine ligase (UM4PL)
   L-alanine-D-glutamate-meso-2,6-diaminoheptanedioate-D-alanine + ATP + UDP-N-acetylmuramate → ADP + H+ + Phosphate + UDP-N-acetylmuramoyl-L-alanyl-D-gamma-glutamyl-meso-2,6-diaminopimelate-D-alanine  (cytosol)
   Genes: WP_091740432.1

9. UDP-N-acetylmuramoyl-L-alanyl-D-gamma-glutamyl-meso-2,6-diaminopimelate-D-alanine L,D-carboxypeptidase (UM4PCP)
   H2O + UDP-N-acetylmuramoyl-L-alanyl-D-gamma-glutamyl-meso-2,6-diaminopimelate-D-alanine → D-Alanine + UDP-N-acetylmuramoyl-L-alanyl-D-gamma-glutamyl-meso-2,6-diaminopimelate  (cytosol)

10. GlcNAc-anhMurNAc transport in via proton symport (periplasm) (AGMt2pp)
   N-Acetyl-D-glucosamine(anhydrous)N-Acetylmuramic acid [periplasm] + H+ [periplasm] → N-Acetyl-D-glucosamine(anhydrous)N-Acetylmuramic acid [cytosol] + H+ [cytosol]
   Genes: WP_091735985.1

11. N-Acetyl-D-glucosamine(anhydrous)N-Acetylmuramyl beta -1,4-N-acetylglucosaminidase (AGMH)
   N-Acetyl-D-glucosamine(anhydrous)N-Acetylmuramic acid + H2O → N-Acetyl-D-glucosamine + 1,6-anhydrous-N-Acetylmuramate  (cytosol)
   Genes: WP_091742782.1

12. N-acetylglucosamine kinase (ACGAMK), EC 2.7.1.59
   N-Acetyl-D-glucosamine + ATP → N-Acetyl-D-glucosamine 6-phosphate + ADP + H+  (cytosol)

13. 1,6-anhydrous-N-Acetylmuramate kinase (ANHMK)
   1,6-anhydrous-N-Acetylmuramate + ATP + H2O → N-acetylmuramate 6-phosphate + ADP + H+  (cytosol)
   Genes: WP_091738269.1

14. GlcNAc-anhMurNAc tetrapeptide transport in via proton symport (periplasm) (AGM4Pt2pp)
   N-Acetyl-D-glucosamine(anhydrous)N-Acetylmuramyl-tetrapeptide [periplasm] + H+ [periplasm] → N-Acetyl-D-glucosamine(anhydrous)N-Acetylmuramyl-tetrapeptide [cytosol] + H+ [cytosol]
   Genes: WP_091735985.1

15. N-Acetyl-D-glucosamine(anhydrous)N-Acetylmuramyl-tetrapeptide amidase (AGM4PA)
   N-Acetyl-D-glucosamine(anhydrous)N-Acetylmuramyl-tetrapeptide + H2O → L-alanine-D-glutamate-meso-2,6-diaminoheptanedioate-D-alanine + N-Acetyl-D-glucosamine(anhydrous)N-Acetylmuramic acid  (cytosol)
   Genes: WP_091740553.1 or WP_091742450.1

16. N-Acetyl-D-glucosamine(anhydrous)N-Acetylmuramyl-tetrapeptide beta -1,4-N-acetylglucosaminidase (AGM4PH)
   N-Acetyl-D-glucosamine(anhydrous)N-Acetylmuramyl-tetrapeptide + H2O → N-Acetyl-D-glucosamine + 1,6-anhydrous-N-Acetylmuramyl-tetrapeptide  (cytosol)
   Genes: WP_091742782.1

17. Anhydrous-N-Acetylmuramyl-tetrapeptide amidase (AM4PA)
   1,6-anhydrous-N-Acetylmuramyl-tetrapeptide + H2O → L-alanine-D-glutamate-meso-2,6-diaminoheptanedioate-D-alanine + 1,6-anhydrous-N-Acetylmuramate  (cytosol)
   Genes: WP_091740553.1 or WP_091742450.1

18. Murein D,D-endopeptidase (murein4px4p) (periplasm) (MDDEP1pp)
   H2O + Two disacharide linked murein units, tetrapeptide corsslinked tetrapeptide (A2pm->D-ala) (middle of chain) → Two linked disacharide tetrapeptide murein units (uncrosslinked, middle of chain)  (periplasm)

19. Murein lytic transglycosylase (murein4p4p) (periplasm) (MLTGY1pp)
   Two linked disacharide tetrapeptide murein units (uncrosslinked, middle of chain) → 2 N-Acetyl-D-glucosamine(anhydrous)N-Acetylmuramyl-tetrapeptide  (periplasm)
   Genes: WP_091735842.1 or WP_091737038.1 or WP_091737797.1 or WP_091738120.1 or WP_091738431.1

20. Murein L,D-endopeptidase (murein5px3p) (periplasm) (MLDEP2pp)
   H2O + Two disacharide linked murein units, pentapeptide corsslinked tripeptide (A2pm->A2pm) (middle of chain) → Two linked disacharide pentapeptide and tripeptide murein units (uncrosslinked, middle of chain)  (periplasm)
   Genes: WP_091735244.1 or WP_091737005.1 or WP_091738247.1 or WP_091738260.1 or WP_091741952.1

21. Murein lytic transglycosylase (murein4p3p) (periplasm) (MLTGY2pp)
   Two linked disacharide tetrapeptide and tripeptide murein units (uncrosslinked, middle of chain) → N-Acetyl-D-glucosamine(anhydrous)N-Acetylmuramyl-tripeptide + N-Acetyl-D-glucosamine(anhydrous)N-Acetylmuramyl-tetrapeptide  (periplasm)
   Genes: WP_091735842.1 or WP_091737038.1 or WP_091737797.1 or WP_091738120.1 or WP_091738431.1

22. N-Acetyl-D-glucosamine(anhydrous)N-Acetylmuramyl-tripeptide amidase (periplasm) (AGM3PApp)
   N-Acetyl-D-glucosamine(anhydrous)N-Acetylmuramyl-tripeptide + H2O → L-alanine-D-glutamate-meso-2,6-diaminoheptanedioate + N-Acetyl-D-glucosamine(anhydrous)N-Acetylmuramic acid  (periplasm)
   Genes: WP_091742450.1

23. Tripeptide (LalaDgluMdap) transport via ABC system (periplasm) (3PEPTabcpp)
   ATP [cytosol] + H2O [cytosol] + L-alanine-D-glutamate-meso-2,6-diaminoheptanedioate [periplasm] → L-alanine-D-glutamate-meso-2,6-diaminoheptanedioate [cytosol] + ADP [cytosol] + H+ [cytosol] + Phosphate [cytosol]

24. UDP-N-acetylmuramate:L-alanyl-gamma-D-glutamyl-meso-diaminopimelate ligase (UM3PL)
   L-alanine-D-glutamate-meso-2,6-diaminoheptanedioate + ATP + UDP-N-acetylmuramate → ADP + H+ + Phosphate + UDP-N-acetylmuramoyl-L-alanyl-D-gamma-glutamyl-meso-2,6-diaminopimelate  (cytosol)
   Genes: WP_091740432.1

25. GlcNAc-anhMurNAc tripeptide transport in via proton symport (periplasm) (AGM3Pt2pp)
   N-Acetyl-D-glucosamine(anhydrous)N-Acetylmuramyl-tripeptide [periplasm] + H+ [periplasm] → N-Acetyl-D-glucosamine(anhydrous)N-Acetylmuramyl-tripeptide [cytosol] + H+ [cytosol]
   Genes: WP_091735985.1

26. N-Acetyl-D-glucosamine(anhydrous)N-Acetylmuramyl-tripeptide amidase (AGM3PA)
   N-Acetyl-D-glucosamine(anhydrous)N-Acetylmuramyl-tripeptide + H2O → L-alanine-D-glutamate-meso-2,6-diaminoheptanedioate + N-Acetyl-D-glucosamine(anhydrous)N-Acetylmuramic acid  (cytosol)
   Genes: WP_091740553.1 or WP_091742450.1

27. N-Acetyl-D-glucosamine(anhydrous)N-Acetylmuramyl-tripeptide beta -1,4-N-acetylglucosaminidase (AGM3PH)
   N-Acetyl-D-glucosamine(anhydrous)N-Acetylmuramyl-tripeptide + H2O → N-Acetyl-D-glucosamine + 1,6-anhydrous-N-Acetylmuramyl-tripeptide  (cytosol)
   Genes: WP_091742782.1

28. Anhydrous-N-Acetylmuramyl-tripeptide amidase (AM3PA)
   1,6-anhydrous-N-Acetylmuramyl-tripeptide + H2O → L-alanine-D-glutamate-meso-2,6-diaminoheptanedioate + 1,6-anhydrous-N-Acetylmuramate  (cytosol)
   Genes: WP_091740553.1 or WP_091742450.1

29. Murein lytic transglycosylase (murein3p3p) (periplasm) (MLTGY3pp)
   Two linked disacharide tripeptide murein units (uncrosslinked, middle of chain) → 2 N-Acetyl-D-glucosamine(anhydrous)N-Acetylmuramyl-tripeptide  (periplasm)
   Genes: WP_091735842.1 or WP_091737038.1 or WP_091737797.1 or WP_091738120.1 or WP_091738431.1

Genes: WP_091740553.1, WP_091742450.1, WP_091742782.1, WP_091735985.1, WP_091742870.1, WP_091738269.1, WP_091735244.1, WP_091737005.1, WP_091738247.1, WP_091738260.1, WP_091741952.1, WP_091735842.1, WP_091737038.1, WP_091737797.1, WP_091738120.1, WP_091738431.1, WP_091740432.1